Pathway: Glycolysis / Gluconeogenesis - Diaphorobacter aerolatus
KEGG pathway daer00010
Organism: Diaphorobacter aerolatus (Prokaryotes > Bacteria > Betaproteobacteria > Diaphorobacter)
Derived from the reference map by orthology, which does not show that the pathway is active here.
Class: Metabolism > Carbohydrate metabolism

Glycolysis is the process of converting glucose into pyruvate and generating small amounts of ATP (energy) and NADH (reducing power). It is a central pathway that produces important precursor metabolites: six-carbon compounds of glucose-6P and fructose-6P and three-carbon compounds of glycerone-P, glyceraldehyde-3P, glycerate-3P, phosphoenolpyruvate, and pyruvate. Acetyl-CoA, another important precursor metabolite, is produced by oxidative decarboxylation of pyruvate. When the enzyme genes of this pathway are examined in completely sequenced genomes, the reaction steps of three-carbon compounds from glycerone-P to pyruvate form a conserved core module, which is found in almost all organisms and which sometimes contains operon structures in bacterial genomes. Gluconeogenesis is a synthesis pathway of glucose from noncarbohydrate precursors. It is essentially a reversal of glycolysis with minor variations of alternative paths.

Glycolysis, core module involving three-carbon compounds (module M00002, complete in this genome)
(1) Glycerone phosphate <=> D-Glyceraldehyde 3-phosphate. D-Glyceraldehyde 3-phosphate <=> Glycerone phosphate (R01015, EC 5.3.1.1). Catalysed by triosephosphate isomerase (TIM): H9K75_18575.
(2) D-Glyceraldehyde 3-phosphate <=> 3-Phospho-D-glyceroyl phosphate. D-Glyceraldehyde 3-phosphate + Orthophosphate + NAD+ <=> 3-Phospho-D-glyceroyl phosphate + NADH + H+ (R01061, EC 1.2.1.59). Catalysed by glyceraldehyde-3-phosphate dehydrogenase (NAD(P)+) (phosphorylating): H9K75_10745. Alternatively: D-Glyceraldehyde 3-phosphate + Orthophosphate + NADP+ <=> 3-Phospho-D-glyceroyl phosphate + NADPH + H+ (R01063, EC 1.2.1.59). Catalysed by glyceraldehyde-3-phosphate dehydrogenase (NAD(P)+) (phosphorylating): H9K75_10745.
(3) 3-Phospho-D-glyceroyl phosphate <=> 3-Phospho-D-glycerate. ATP + 3-Phospho-D-glycerate <=> ADP + 3-Phospho-D-glyceroyl phosphate (R01512, EC 2.7.2.3). Catalysed by phosphoglycerate kinase: H9K75_14480.
(4) 3-Phospho-D-glycerate <=> 2-Phospho-D-glycerate. 2-Phospho-D-glycerate <=> 3-Phospho-D-glycerate (R01518, EC 5.4.2.11). Catalysed by 2,3-bisphosphoglycerate-dependent phosphoglycerate mutase: gpmA (H9K75_17155); 2,3-bisphosphoglycerate-dependent phosphoglycerate mutase: H9K75_09315.
(5) 2-Phospho-D-glycerate <=> Phosphoenolpyruvate. 2-Phospho-D-glycerate <=> Phosphoenolpyruvate + H2O (R00658, EC 4.2.1.11). Catalysed by enolase 1/2/3: eno (H9K75_18775).
(6) Phosphoenolpyruvate => Pyruvate. ATP + Pyruvate <=> ADP + Phosphoenolpyruvate (R00200, EC 2.7.1.40). Catalysed by pyruvate kinase: pyk (H9K75_15100).

Glycolysis (Embden-Meyerhof pathway), glucose => pyruvate (module M00001, partly present)
(1) alpha-D-Glucose => alpha-D-Glucose 6-phosphate. ATP + alpha-D-Glucose <=> ADP + alpha-D-Glucose 6-phosphate (R01786, EC 2.7.1.2). Catalysed by glucokinase: H9K75_09270.
(2) alpha-D-Glucose 6-phosphate <=> D-Fructose 6-phosphate. Reaction R13199. No gene is listed for this step.
(3) D-Fructose 6-phosphate => D-Fructose 1,6-bisphosphate. ATP + D-Fructose 6-phosphate <=> ADP + D-Fructose 1,6-bisphosphate (R00756, EC 2.7.1.11). Catalysed by ATP-dependent phosphofructokinase / diphosphate-dependent phosphofructokinase: H9K75_18070.
(4) D-Fructose 1,6-bisphosphate <=> Glycerone phosphate + D-Glyceraldehyde 3-phosphate (R01068, EC 4.1.2.13). Catalysed by fructose-bisphosphate aldolase, class II: H9K75_15110.
(5) Glycerone phosphate <=> D-Glyceraldehyde 3-phosphate. Reaction R01015 (H9K75_18575), as in step 1 of module M00002.
(6) D-Glyceraldehyde 3-phosphate <=> 3-Phospho-D-glyceroyl phosphate. Reaction R01061 (H9K75_10745), as in step 2 of module M00002. Alternatively: Reaction R01063 (H9K75_10745), as in step 2 of module M00002.
(7) 3-Phospho-D-glyceroyl phosphate <=> 3-Phospho-D-glycerate. Reaction R01512 (H9K75_14480), as in step 3 of module M00002.
(8) 3-Phospho-D-glycerate <=> 2-Phospho-D-glycerate. Reaction R01518 (gpmA, H9K75_09315), as in step 4 of module M00002.
(9) 2-Phospho-D-glycerate <=> Phosphoenolpyruvate. Reaction R00658 (eno), as in step 5 of module M00002.
(10) Phosphoenolpyruvate => Pyruvate. Reaction R00200 (pyk), as in step 6 of module M00002.

Gluconeogenesis, oxaloacetate => fructose-6P (module M00003, partly present)
(1) Oxaloacetate => Phosphoenolpyruvate. GTP + Oxaloacetate <=> GDP + Phosphoenolpyruvate + CO2 (R00431, EC 4.1.1.32). Catalysed by phosphoenolpyruvate carboxykinase (GTP): H9K75_12455. Alternatively: ITP + Oxaloacetate <=> IDP + Phosphoenolpyruvate + CO2 (R00726, EC 4.1.1.32). Catalysed by phosphoenolpyruvate carboxykinase (GTP): H9K75_12455.
(2) Phosphoenolpyruvate <=> 2-Phospho-D-glycerate. Reaction R00658 (eno), as in step 5 of module M00002.
(3) 2-Phospho-D-glycerate <=> 3-Phospho-D-glycerate. Reaction R01518 (gpmA, H9K75_09315), as in step 4 of module M00002.
(4) 3-Phospho-D-glycerate <=> 3-Phospho-D-glyceroyl phosphate. Reaction R01512 (H9K75_14480), as in step 3 of module M00002.
(5) 3-Phospho-D-glyceroyl phosphate <=> D-Glyceraldehyde 3-phosphate. Reaction R01061 (H9K75_10745), as in step 2 of module M00002. Alternatively: Reaction R01063 (H9K75_10745), as in step 2 of module M00002.
(6) D-Glyceraldehyde 3-phosphate <=> Glycerone phosphate. Reaction R01015 (H9K75_18575), as in step 1 of module M00002.
(7) Glycerone phosphate + D-Glyceraldehyde 3-phosphate <=> D-Fructose 1,6-bisphosphate. Reaction R01068 (H9K75_15110), as in step 4 of module M00001.
(8) D-Fructose 1,6-bisphosphate => D-Fructose 6-phosphate. Reaction R00762. No gene is listed for this step.

Further reactions
- Enzyme N6-(dihydrolipoyl)lysine <=> Enzyme N6-(lipoyl)lysine. Enzyme N6-(dihydrolipoyl)lysine + NAD+ <=> Enzyme N6-(lipoyl)lysine + NADH + H+ (R07618, EC 1.8.1.4). Catalysed by dihydrolipoyl dehydrogenase: H9K75_00515, lpdA (H9K75_02910), lpdA (H9K75_19565).
- beta-D-Glucose => beta-D-Glucose 6-phosphate. ATP + beta-D-Glucose <=> ADP + beta-D-Glucose 6-phosphate (R01600, EC 2.7.1.2). Catalysed by glucokinase: H9K75_09270.
- D-Fructose 6-phosphate <=> D-Fructose 1,6-bisphosphate. Diphosphate + D-Fructose 6-phosphate <=> Orthophosphate + D-Fructose 1,6-bisphosphate (R00764, EC 2.7.1.90). Catalysed by ATP-dependent phosphofructokinase / diphosphate-dependent phosphofructokinase: H9K75_18070.
- Acetate => Acetyl-CoA. ATP + Acetate + CoA <=> AMP + Diphosphate + Acetyl-CoA (R00235, EC 6.2.1.1). Catalysed by acetyl-CoA synthetase: H9K75_17085.
- Acetaldehyde <=> Acetate. Acetaldehyde + NAD+ + H2O <=> Acetate + NADH + H+ (R00710, EC 1.2.1.3). Catalysed by aldehyde dehydrogenase (NAD+): H9K75_03460.
- Acetaldehyde <=> Acetate. Acetaldehyde + NADP+ + H2O <=> Acetate + NADPH + H+ (R00711, EC 1.2.1.-). Catalysed by aldehyde dehydrogenase: H9K75_14445.
- Ethanol <=> Acetaldehyde. Ethanol + NAD+ <=> Acetaldehyde + NADH + H+ (R00754, EC 1.1.1.1). Catalysed by S-(hydroxymethyl)glutathione dehydrogenase / alcohol dehydrogenase: H9K75_05155; alcohol dehydrogenase, propanol-preferring: adhP (H9K75_21195).

Other genes on the map
- H9K75_16940: cytochrome c [K06150; EC 1.1.99.3]

Modules complete in this genome
- Glycolysis, core module involving three-carbon compounds (M00002)
